Organism: Arcobacter caeni. Proteins placed by automatic annotation (unreviewed entries).

Sub-pathway: 3-deoxy-D-manno-octulosonate from D-ribulose 5-phosphate
Step 2 of 3: 3-deoxy-8-phosphooctulonate synthase (EC 2.5.1.55). Genes: B0174_11475 (A0A363CWD9)
  D-arabinose 5-phosphate + phosphoenolpyruvate + H2O = 3-deoxy-alpha-D-manno-2-octulosonate-8-phosphate + phosphate [RHEA:14053]

Pathway: 3-deoxy-D-manno-octulosonate biosynthesis (carbohydrate biosynthesis) in Arcobacter caeni.
